Organism: Rhizoctonia solani. Proteins placed by automatic annotation (unreviewed entries).

Sub-pathway: malonyl-CoA from acetyl-CoA
Step 1 of 1: biotin carboxylase (EC 6.3.4.14); acetyl-CoA carboxylase (EC 6.4.1.2). Genes: RSOLAG22IIIB_08121 (A0A0K6FSD1)
  N(6)-biotinyl-L-lysyl-[protein] + hydrogencarbonate + ATP = N(6)-carboxybiotinyl-L-lysyl-[protein] + ADP + phosphate + H(+) [RHEA:13501]
  hydrogencarbonate + acetyl-CoA + ATP = malonyl-CoA + ADP + phosphate + H(+) [RHEA:11308]

Pathway: malonyl-CoA biosynthesis (lipid metabolism) in Rhizoctonia solani.
